EMBL GEMs Oligella ureolytica DSM 18253: Cofactor and Prosthetic Group Biosynthesis
Organism: Oligella ureolytica DSM 18253
131 reactions and 107 genes.
The model file names no subsystems; reactions are grouped by the subsystem or pathway that their identifiers have in BiGG, VMH, KEGG or MetaCyc, so a group may be only a fragment of its pathway.

1. 4-amino-4-deoxychorismate synthase (ADCS), EC 2.6.1.85
   Chorismate + L-Glutamine → 4-amino-4-deoxychorismate + L-Glutamate  (cytosol)
   Genes: WP_018574531.1

2. 4-aminobenzoate synthase (ADCL), EC 4.1.3.38
   4-amino-4-deoxychorismate → 4-Aminobenzoate + H+ + Pyruvate  (cytosol)
   Genes: WP_018574531.1 or WP_018574883.1

3. 1-deoxy-D-xylulose 5-phosphate synthase (DXPS), EC 2.2.1.7
   Glyceraldehyde 3-phosphate + H+ + Pyruvate → CO2 + 1-deoxy-D-xylulose 5-phosphate  (cytosol)
   Genes: WP_018573338.1

4. 1-deoxy-D-xylulose reductoisomerase (DXPRIi), EC 1.1.1.267
   1-deoxy-D-xylulose 5-phosphate + H+ + NADPH → 2-C-methyl-D-erythritol 4-phosphate + NADP+  (cytosol)
   Genes: WP_018574904.1

5. 2-C-methyl-D-erythritol 4-phosphate cytidylyltransferase (MEPCT), EC 2.7.7.60
   2-C-methyl-D-erythritol 4-phosphate + CTP + H+ → 4-(cytidine 5'-diphospho)-2-C-methyl-D-erythritol + Diphosphate  (cytosol)
   Genes: WP_018573826.1

6. 4-(cytidine 5'-diphospho)-2-C-methyl-D-erythritol kinase (CDPMEK), EC 2.7.1.148
   4-(cytidine 5'-diphospho)-2-C-methyl-D-erythritol + ATP → 2-phospho-4-(cytidine 5'-diphospho)-2-C-methyl-D-erythritol + ADP + H+  (cytosol)
   Genes: WP_018573691.1

7. 2-C-methyl-D-erythritol 2,4-cyclodiphosphate synthase (MECDPS), EC 4.6.1.12
   2-phospho-4-(cytidine 5'-diphospho)-2-C-methyl-D-erythritol → 2-C-methyl-D-erythritol 2,4-cyclodiphosphate + CMP  (cytosol)
   Genes: WP_018573827.1

8. 2C-methyl-D-erythritol 2,4 cyclodiphosphate dehydratase (MECDPDH2)
   2-C-methyl-D-erythritol 2,4-cyclodiphosphate + NADH → 1-hydroxy-2-methyl-2-(E)-butenyl 4-diphosphate + H2O + NAD+  (cytosol)
   Genes: WP_026253655.1

9. 1-hydroxy-2-methyl-2-(E)-butenyl 4-diphosphate reductase (dmpp) (DMPPS), EC 1.17.1.2
   H+ + 1-hydroxy-2-methyl-2-(E)-butenyl 4-diphosphate + NADH → Dimethylallyl diphosphate + H2O + NAD+  (cytosol)
   Genes: WP_018573373.1 or WP_018575614.1

10. Dimethylallyltranstransferase (DMATT), EC 2.5.1.1
   Dimethylallyl diphosphate + Isopentenyl diphosphate → Geranyl diphosphate + Diphosphate  (cytosol)
   Genes: WP_018573339.1

11. Geranyltranstransferase (GRTT), EC 2.5.1.10
   Geranyl diphosphate + Isopentenyl diphosphate → Farnesyl diphosphate + Diphosphate  (cytosol)
   Genes: WP_018573339.1 or WP_018573426.1

12. Octaprenyl pyrophosphate synthase (OCTDPS), EC 2.5.1.90
   Farnesyl diphosphate + 5 Isopentenyl diphosphate → All-trans-Octaprenyl diphosphate + 5 Diphosphate  (cytosol)
   Genes: WP_018574024.1

13. 1,4-dihydroxy-2-naphthoate octaprenyltransferase (DHNAOT4), EC 2.5.1.74
   1,4-Dihydroxy-2-naphthoate + H+ + All-trans-Octaprenyl diphosphate → 2-Demethylmenaquinol 8 + CO2 + Diphosphate  (cytosol)

14. S-adenosylmethione:2-demthylmenaquinole methyltransferase (menaquinone 8) (AMMQLT8), EC 2.1.1.163
   2-Demethylmenaquinol 8 + S-Adenosyl-L-methionine → S-Adenosyl-L-homocysteine + H+ + Menaquinol 8  (cytosol)
   Genes: WP_018573661.1 or WP_018574797.1

15. Hydroxybenzoate octaprenyltransferase (HBZOPT), EC 2.5.1.39
   4-Hydroxybenzoate + All-trans-Octaprenyl diphosphate → 3-Octaprenyl-4-hydroxybenzoate + Diphosphate  (cytosol)
   Genes: WP_018574788.1

16. Octaprenyl-hydroxybenzoate decarboxylase (OPHBDC), EC 4.1.1.98
   3-Octaprenyl-4-hydroxybenzoate + H+ → 2-Octaprenylphenol + CO2  (cytosol)
   Genes: WP_018573311.1 or WP_018575049.1 or (WP_018573311.1 and WP_018575049.1)

17. 2-Octaprenylphenol hydroxylase (OPHHX)
   2-Octaprenylphenol + 0.5 O2 → 2-Octaprenyl-6-hydroxyphenol  (cytosol)
   Genes: WP_018573664.1

18. Undecaprenyl diphosphate synthase (UDCPDPS), EC 2.5.1, 2.5.1.31, 2.5.1.
   Farnesyl diphosphate + 8 Isopentenyl diphosphate → 8 Diphosphate + Undecaprenyl diphosphate  (cytosol)
   Genes: WP_018574906.1

19. 1-hydroxy-2-methyl-2-(E)-butenyl 4-diphosphate reductase (ipdp) (IPDPS), EC 1.17.1.2
   H+ + 1-hydroxy-2-methyl-2-(E)-butenyl 4-diphosphate + NADH → H2O + Isopentenyl diphosphate + NAD+  (cytosol)
   Genes: WP_018573373.1 or WP_018575614.1

20. Pyridoxine 5'-phosphate synthase (PDX5PS)
   1-deoxy-D-xylulose 5-phosphate + NAD+ + O-Phospho-4-hydroxy-L-threonine → CO2 + H+ + 2 H2O + NADH + Pyridoxine 5'-phosphate + Phosphate  (cytosol)
   Genes: WP_018575688.1 or (WP_018574696.1 and WP_018575688.1)

21. Pyridoxine 5'-phosphate oxidase (PDX5POi), EC 1.4.3.5
   O2 + Pyridoxine 5'-phosphate → Hydrogen peroxide + Pyridoxal 5'-phosphate  (cytosol)
   Genes: WP_018573263.1

22. D-alanine transaminase (ALATA_D2)
   D-Alanine + Pyridoxal 5'-phosphate → Pyridoxamine 5'-phosphate + Pyruvate  (cytosol)
   Genes: WP_018573863.1

23. Pyridoxamine 5'-phosphate oxidase (PYAM5PO), EC 1.4.3.5
   H2O + O2 + Pyridoxamine 5'-phosphate → Hydrogen peroxide + Ammonium + Pyridoxal 5'-phosphate  (cytosol)
   Genes: WP_018573263.1

24. Alanine transaminase (ALATA_L2)
   L-Alanine + Pyridoxal 5'-phosphate → Pyridoxamine 5'-phosphate + Pyruvate  (cytosol)
   Genes: WP_018573863.1

25. Thiazole phosphate synthesis (THZPSN3)
   ATP + Dehydroglycine + 1-deoxy-D-xylulose 5-phosphate + H+ + IscS with bound sulfur + NADPH → 4-Methyl-5-(2-phosphoethyl)-thiazole + AMP + CO2 + 2 H2O + IscS sulfur acceptor protein + NADP+ + Diphosphate  (cytosol)

26. Thiamine-phosphate diphosphorylase (TMPPP), EC 2.5.1.3
   2-Methyl-4-amino-5-hydroxymethylpyrimidine diphosphate + 4-Methyl-5-(2-phosphoethyl)-thiazole + H+ → Diphosphate + Thiamin monophosphate  (cytosol)
   Genes: WP_018573900.1

27. Thiamine-phosphate kinase (TMPK), EC 2.7.4.16
   ATP + Thiamin monophosphate → ADP + Thiamine diphosphate  (cytosol)
   Genes: WP_018574147.1

28. ISC Cysteine desulfuration (ICYSDS)
   L-Cysteine + IscS sulfur acceptor protein → L-Alanine + IscS with bound sulfur  (cytosol)
   Genes: WP_018575267.1

29. ISC [2Fe-2S] regeneration (I2FE2SR)
   [2Fe-1S] desulfurated iron-sulfur cluster + IscS with bound sulfur + IscU scaffold protein → 4 H+ + IscS sulfur acceptor protein + IscU with bound [2Fe-2S] cluster  (cytosol)
   Genes: WP_018575267.1 and WP_018575268.1

30. ISC [2Fe-2S] Synthesis II (I2FE2SS2)
   FADH2 + 2 Fe2+ + 2 IscS with bound sulfur + IscU with bound [2Fe-2S] cluster → FAD + 6 H+ + 2 IscS sulfur acceptor protein + IscU with two bound [2Fe-2S] clusters  (cytosol)
   Genes: WP_018575267.1 and WP_018575268.1 and WP_018575454.1

31. ISC [4Fe-4S] Reduction (I4FE4SR)
   FADH2 + 2 H+ + IscU with two bound [2Fe-2S] clusters → FAD + IscU with bound [4Fe-4S] cluster  (cytosol)
   Genes: WP_018575268.1

32. ISC [4Fe-4S] Transfer (I4FE4ST)
   4 H+ + IscU with bound [4Fe-4S] cluster → [4Fe-4S] iron-sulfur cluster + IscU scaffold protein  (cytosol)
   Genes: WP_018575268.1 and WP_018575269.1

33. Lipoate synthase (LIPOS)
   [4Fe-4S] iron-sulfur cluster + 2 S-Adenosyl-L-methionine + H+ + NAD+ + Octanoate (protein bound) → [2Fe-2S] iron-sulfur cluster + 2 5'-Deoxyadenosine + 2 Fe2+ + Lipoate (protein bound) + 2 L-Methionine + NADH  (cytosol)
   Genes: WP_018574085.1

34. Biotin synthase (BTS5)
   [2Fe-2S] iron-sulfur cluster + S-Adenosyl-L-methionine + Dethiobiotin → [2Fe-1S] desulfurated iron-sulfur cluster + Biotin + 5'-Deoxyadenosine + H+ + L-Methionine  (cytosol)
   Genes: WP_018573602.1

35. Biotin synthase (BTS3r), EC 2.8.1.6
   Dethiobiotin + 2 Sulfur ⇌ Biotin + Hydrogen sulfide  (cytosol)

36. 5'-deoxyadenosine nuclosidase (5DOAN)
   5'-Deoxyadenosine + H2O → 5'-deoxyribose + Adenine  (cytosol)
   Genes: WP_018575355.1

37. Ferrochelatase (FCLT), EC 4.99.1.1
   Fe2+ + Protoporphyrin → 2 H+ + Protoheme  (cytosol)
   Genes: WP_018574219.1

38. Sirohydrochlorin ferrochelatase (SHCHF), EC 4.99.1.4
   Fe2+ + Sirohydrochlorin → 3 H+ + Siroheme  (cytosol)
   Genes: WP_018574955.1

39. ISC [2Fe-2S] Transfer (I2FE2ST)
   4 H+ + IscU with bound [2Fe-2S] cluster → [2Fe-2S] iron-sulfur cluster + IscU scaffold protein  (cytosol)
   Genes: WP_018575268.1 and WP_018575269.1

40. MoaD sulfuration (nadh, assumed) (MOADSUx)
   IscS with bound sulfur + MoaD Protein with bound AMP + NADH → AMP + IscS sulfur acceptor protein + MoaD Protein with thiocarboxylate + NAD+  (cytosol)

41. Molybdopterin synthase (MPTS)
   Cyclic pyranopterin monophosphate + Cu2+ + 2 MoaD Protein with thiocarboxylate → 5 H+ + 2 MoaD Protein with carboxylate + Molybdopterin  (cytosol)

42. Molybdopterin synthase sulfurylase (MPTSS)
   ATP + H+ + MoaD Protein with carboxylate → MoaD Protein with bound AMP + Diphosphate  (cytosol)
   Genes: WP_018573261.1 or WP_018574397.1

43. Molybdopterin adenylyltransferase (MPTAT), EC 2.7.7.75
   ATP + H+ + Molybdopterin → Adenylated molybdopterin + Diphosphate  (cytosol)
   Genes: WP_018574877.1

44. Bis-molybdenum cofactor synthase (BMOCOS)
   Molybdenum cofactor + Adenylated molybdopterin → AMP + Bis-molybdenum cofactor + Cu2+  (cytosol)
   Genes: WP_018574872.1

45. Bis-molybdopterin guanine dinucleotide synthase (single GDP) (BMOGDS1)
   Bis-molybdenum cofactor + GTP + H+ → Bis-molybdopterin mono-guanine dinucleotide + Diphosphate  (cytosol)
   Genes: WP_018574871.1

46. Bis-molybdopterin guanine dinucleotide synthase (BMOGDS2)
   Bis-molybdopterin mono-guanine dinucleotide + GTP + H+ → Bis-molybdopterin guanine dinucleotide + Diphosphate  (cytosol)
   Genes: WP_018574871.1

47. Molybdenum cofactor synthase (MOCOS)
   2 H+ + Molybdate + Adenylated molybdopterin → AMP + Cu2+ + H2O + Molybdenum cofactor  (cytosol)
   Genes: WP_018574872.1

48. Dihydrofolate synthase (DHFS), EC 6.3.2.17
   ATP + Dihydropteroate + L-Glutamate → ADP + 7,8-Dihydrofolate + H+ + Phosphate  (cytosol)
   Genes: WP_018574918.1

49. Dihydrofolate reductase (DHFR), EC 1.5.1.3
   7,8-Dihydrofolate + H+ + NADPH ⇌ NADP+ + 5,6,7,8-Tetrahydrofolate  (cytosol)
   Genes: WP_018573676.1

50. Gamma-glutamylcysteine synthetase (GLUCYS), EC 6.3.2.2
   ATP + L-Cysteine + L-Glutamate → ADP + Gamma-L-Glutamyl-L-cysteine + H+ + Phosphate  (cytosol)
   Genes: WP_018575163.1

51. Glutathione synthetase (GTHS), EC 6.3.2.3
   ATP + Gamma-L-Glutamyl-L-cysteine + Glycine → ADP + Reduced glutathione + H+ + Phosphate  (cytosol)
   Genes: WP_018573717.1

52. Formaldehyde glutathione ligase (spontaneous) (FALGTHLs), EC 4.4.1.22
   Formaldehyde + Reduced glutathione ⇌ Hydroxymethylglutathione  (cytosol)
   Genes: none (spontaneous)

53. Formaldehyde dehydrogenase (FALDH2), EC 1.1.1, 1.1.1.284
   Hydroxymethylglutathione + NAD+ ⇌ S-Formylglutathione + H+ + NADH  (cytosol)
   Genes: WP_026253778.1

54. S-Formylglutathione hydralase (SFGTHi), EC 3.1.2.12
   S-Formylglutathione + H2O → Formate + Reduced glutathione + H+  (cytosol)
   Genes: WP_018575564.1 or WP_083907490.1

55. Glutathione oxidoreductase (GTHOr), EC 1.8.1.7
   Oxidized glutathione + H+ + NADPH ⇌ 2 Reduced glutathione + NADP+  (cytosol)
   Genes: WP_018573669.1

56. Glutamyl-tRNA synthetase (GLUTRS), EC 6.1.1.24
   ATP + L-Glutamate + TRNA (Glu) → AMP + L-Glutamyl-tRNA(Glu) + Diphosphate  (cytosol)
   Genes: WP_018573878.1

57. Glutamyl-tRNA reductase (GLUTRR), EC 1.2.1.70
   L-Glutamyl-tRNA(Glu) + H+ + NADPH → L-Glutamate 1-semialdehyde + NADP+ + TRNA (Glu)  (cytosol)
   Genes: WP_018575053.1

58. Glutamate-1-semialdehyde aminotransferase (G1SAT), EC 5.4.3.8
   L-Glutamate 1-semialdehyde ⇌ 5-Amino-4-oxopentanoate  (cytosol)
   Genes: WP_018573901.1

59. Porphobilinogen synthase (PPBNGS), EC 4.2.1.24
   2 5-Amino-4-oxopentanoate → H+ + 2 H2O + Porphobilinogen  (cytosol)
   Genes: WP_018575462.1

60. Hydroxymethylbilane synthase (HMBS), EC 4.3.1.8
   H2O + 4 Porphobilinogen → Hydroxymethylbilane + 4 Ammonium  (cytosol)
   Genes: WP_018574529.1

61. Uroporphyrinogen-III synthase (UPP3S), EC 4.2.1.75
   Hydroxymethylbilane → H2O + Uroporphyrinogen III  (cytosol)
   Genes: WP_018574530.1

62. Uroporphyrinogen methyltransferase (UPP3MT), EC 2.1.1.107
   2 S-Adenosyl-L-methionine + Uroporphyrinogen III → 2 S-Adenosyl-L-homocysteine + Dihydrosirohydrochlorin + H+  (cytosol)
   Genes: WP_018574955.1

63. Sirohydrochlorin dehydrogenase (NAD) (SHCHD2), EC 1.3.1.76
   Dihydrosirohydrochlorin + NAD+ → H+ + NADH + Sirohydrochlorin  (cytosol)
   Genes: WP_018574955.1

64. Uroporphyrinogen decarboxylase (uroporphyrinogen III) (UPPDC1), EC 4.1.1.37
   4 H+ + Uroporphyrinogen III → 4 CO2 + Coproporphyrinogen III  (cytosol)
   Genes: WP_018575137.1

65. Oxygen Independent coproporphyrinogen-III oxidase (CPPPGO2), EC 1.3.99.22
   2 S-Adenosyl-L-methionine + Coproporphyrinogen III → 2 CO2 + 2 5'-Deoxyadenosine + 2 L-Methionine + Protoporphyrinogen IX  (cytosol)
   Genes: WP_018574460.1 or WP_018574642.1

66. Protoporphyrinogen oxidase (aerobic) (PPPGO), EC 1.3.3.4
   1.5 O2 + Protoporphyrinogen IX → 3 H2O + Protoporphyrin  (cytosol)
   Genes: WP_040608418.1

67. O-Phospho-4-hydroxy-L-threonine:2-oxoglutarate aminotransferase (OHPBAT), EC 2.6.1.52
   L-Glutamate + 2-Oxo-3-hydroxy-4-phosphobutanoate ⇌ 2-Oxoglutarate + O-Phospho-4-hydroxy-L-threonine  (cytosol)
   Genes: WP_018573378.1

68. S-adenosylmethione:2-demethylmenaquinone methyltransferase (AMMQT8_2)
   2-Demethylmenaquinone 8 + S-Adenosyl-L-methionine → S-Adenosyl-L-homocysteine + H+ + Menaquinone 8  (cytosol)
   Genes: WP_018573661.1 or WP_018574173.1

69. L-aspartate oxidase (ASPO4)
   L-Aspartate + Menaquinone 8 → H+ + Iminoaspartate + Menaquinol 8  (cytosol)
   Genes: WP_018575241.1

70. Quinolinate synthase (QULNS), EC 2.5.1.72
   Dihydroxyacetone phosphate + Iminoaspartate → 2 H2O + Phosphate + Quinolinate  (cytosol)
   Genes: WP_018573501.1

71. Nicotinate-nucleotide diphosphorylase (carboxylating) (NNDPR), EC 2.4.2.19
   2 H+ + 5-Phospho-alpha-D-ribose 1-diphosphate + Quinolinate → CO2 + Nicotinate D-ribonucleotide + Diphosphate  (cytosol)
   Genes: WP_018573500.1 or WP_018574732.1 or WP_018574980.1

72. Aspartate 1-decarboxylase (ASP1DC), EC 4.1.1.15
   L-Aspartate + H+ → Beta-Alanine + CO2  (cytosol)
   Genes: WP_018575332.1

73. Pantothenate synthase (PANTS), EC 6.3.2.1
   Beta-Alanine + ATP + (R)-Pantoate → AMP + H+ + (R)-Pantothenate + Diphosphate  (cytosol)
   Genes: WP_018573553.1

74. Pantothenate kinase (PNTK), EC 2.7.1.33
   ATP + (R)-Pantothenate → D-4'-Phosphopantothenate + ADP + H+  (cytosol)
   Genes: WP_018574092.1

75. Phosphopantothenate-cysteine ligase (PPNCL2), EC 6.3.2.5
   D-4'-Phosphopantothenate + CTP + L-Cysteine → N-((R)-4-Phosphopantothenoyl)-L-cysteine + CMP + H+ + Diphosphate  (cytosol)
   Genes: WP_018574422.1

76. Phosphopantothenoylcysteine decarboxylase (PPCDC), EC 4.1.1.36
   N-((R)-4-Phosphopantothenoyl)-L-cysteine + H+ → CO2 + Pantetheine 4'-phosphate  (cytosol)
   Genes: WP_018574422.1

77. Pantetheine-phosphate adenylyltransferase (PTPATi), EC 2.7.7.3
   ATP + H+ + Pantetheine 4'-phosphate → Dephospho-CoA + Diphosphate  (cytosol)
   Genes: WP_018574155.1

78. Dephospho-CoA kinase (DPCOAK), EC 2.7.1.24
   ATP + Dephospho-CoA → ADP + CoA + H+  (cytosol)
   Genes: WP_018574077.1

79. L-aspartate oxidase (ASPO3)
   L-Aspartate + Ubiquinone-8 → H+ + Iminoaspartate + Ubiquinol-8  (cytosol)
   Genes: WP_018575241.1

80. L-aspartate oxidase (ASPO5), EC 1.5.99
   L-Aspartate + Fumarate → H+ + Iminoaspartate + Succinate  (cytosol)
   Genes: WP_018575241.1

81. L-aspartate oxidase (ASPO6), EC 1.4.3.16
   L-Aspartate + O2 → H+ + Hydrogen peroxide + Iminoaspartate  (cytosol)
   Genes: WP_018575241.1

82. Biotin synthase (ala-L producing) (BTS2)
   L-Cysteine + Dethiobiotin → L-Alanine + Biotin + 2 H+  (cytosol)
   Genes: WP_018573602.1

83. Biotin synthase (BTS4), EC 2.8.1.6
   S-Adenosyl-L-methionine + Dethiobiotin + Sulfur → Biotin + 5'-Deoxyadenosine + H+ + L-Methionine  (cytosol)
   Genes: WP_018573602.1

84. Cyclic pyranopterin monophosphate synthase (CPMPS), EC 4.1.99.18
   GTP + H2O → Cyclic pyranopterin monophosphate + Diphosphate  (cytosol)
   Genes: WP_018574876.1 and WP_018574878.1

85. 3,4-Dihydroxy-2-butanone-4-phosphate synthase (DB4PS), EC 4.1.99.12
   D-Ribulose 5-phosphate → 3,4-dihydroxy-2-butanone 4-phosphate + Formate + H+  (cytosol)
   Genes: WP_018574150.1

86. Riboflavin synthase (RBFSa), EC 2.5.1.78
   4-(1-D-Ribitylamino)-5-aminouracil + 3,4-dihydroxy-2-butanone 4-phosphate → 6,7-Dimethyl-8-(1-D-ribityl)lumazine + 2 H2O + Phosphate  (cytosol)
   Genes: WP_018574149.1

87. Riboflavin synthase (RBFSb), EC 2.5.1.9
   2 6,7-Dimethyl-8-(1-D-ribityl)lumazine → 4-(1-D-Ribitylamino)-5-aminouracil + Riboflavin  (cytosol)
   Genes: WP_018573860.1

88. Flavin reductase (FLVR), EC 1.5.1.41
   H+ + NADPH + Riboflavin → NADP+ + Reduced riboflavin  (cytosol)
   Genes: WP_018573823.1 or (WP_018574959.1 and WP_018574960.1)

89. Flavin reductase (NAD) (FLVRx), EC 1.5.1.41
   H+ + NADH + Riboflavin → NAD+ + Reduced riboflavin  (cytosol)
   Genes: WP_018573823.1

90. Riboflavin kinase (RBFK), EC 2.7.1.26
   ATP + Riboflavin → ADP + FMN + H+  (cytosol)
   Genes: WP_018574419.1

91. FMN adenylyltransferase (FMNAT), EC 2.7.7.2
   ATP + FMN + H+ → FAD + Diphosphate  (cytosol)
   Genes: WP_018574419.1

92. FMN reductase (FMNRx), EC 1.5.1.42
   FMN + H+ + NADH → Reduced FMN + NAD+  (cytosol)
   Genes: WP_018573823.1

93. FMN reductase (FMNRx2), EC 1.5.1.39
   FMN + H+ + NADPH → Reduced FMN + NADP+  (cytosol)
   Genes: WP_018573823.1 or (WP_018574959.1 and WP_018574960.1)

94. 2,3-dihydroxybenzoylserine hydrolase (DHBSH)
   2,3-dihydroxybenzoylserine + H2O → 2,3-Dihydroxybenzoate + L-Serine  (cytosol)

95. 2,3-dihydroxybenzoate adenylate synthase (DHBS), EC 2.7.7.58
   2,3-Dihydroxybenzoate + ATP + H+ → (2,3-Dihydroxybenzoyl)adenylate + Diphosphate  (cytosol)
   Genes: WP_018575386.1

96. Enterochelin synthase (ENTCS_1)
   3 (2,3-Dihydroxybenzoyl)adenylate + 3 L-seryl-AMP → 6 AMP + Enterochelin + 6 H+  (cytosol)

97. (L-seryl)adenylate synthase (SERASr)
   ATP + H+ + L-Serine ⇌ Diphosphate + L-seryl-AMP  (cytosol)

98. 1,4-dihydroxy-2-napthoyl-CoA synthase (DHNCOAS)
   H+ + O-Succinylbenzoyl-CoA → 1,4-dihydroxy-2-napthoyl-CoA + H2O  (cytosol)

99. 1,4-dihydroxy-2-napthoyl-CoA thioesterase (DHNCOAT)
   1,4-dihydroxy-2-napthoyl-CoA + H2O → CoA + 1,4-Dihydroxy-2-naphthoate + H+  (cytosol)
   Genes: WP_018575153.1

100. Erythrose 4-phosphate dehydrogenase (E4PD), EC 1.2.1.72
   D-Erythrose 4-phosphate + H2O + NAD+ ⇌ 4-Phospho-D-erythronate + 2 H+ + NADH  (cytosol)

101. Erythronate 4-phosphate (4per) dehydrogenase (PERD), EC 1.1.1.290
   4-Phospho-D-erythronate + NAD+ ⇌ H+ + NADH + 2-Oxo-3-hydroxy-4-phosphobutanoate  (cytosol)

102. FAD reductase (FADRx), EC 1.5.1.45
   FAD + H+ + NADH → FADH2 + NAD+  (cytosol)
   Genes: WP_018573823.1

103. FAD reductase (FADRx2), EC 1.5.1.45
   FAD + H+ + NADPH → FADH2 + NADP+  (cytosol)
   Genes: WP_018574959.1 and WP_018574960.1

104. Fe(III) reduction (FE3Ri)
   FADH2 + 2 Fe3+ → FAD + 2 Fe2+ + 2 H+  (cytosol)
   Genes: WP_018573823.1

105. GDP diphosphokinase (GDPDPK), EC 2.7.6.5
   ATP + GDP → AMP + H+ + Guanosine 3',5'-bis(diphosphate)  (cytosol)
   Genes: WP_018574574.1

106. Guanosine-3',5'-bis(diphosphate) 3'-diphosphatase (PPGPPDP), EC 3.1.7.2
   H2O + Guanosine 3',5'-bis(diphosphate) → GDP + Diphosphate  (cytosol)
   Genes: WP_018574574.1

107. Glutathione hydralase (periplasmic) (GTHRDHpp), EC 3.4.19, 3.4.19.13
   Reduced glutathione + H2O → Cys-Gly + L-Glutamate  (periplasm)
   Genes: WP_018575545.1

108. GTP cyclohydrolase I (GTPCI), EC 3.5.4.16
   GTP + H2O → 2-Amino-4-hydroxy-6-(erythro-1,2,3-trihydroxypropyl)dihydropteridine triphosphate + Formate + H+  (cytosol)
   Genes: WP_018573337.1 or WP_018574400.1

109. Dihydroneopterin triphosphate pyrophosphatase (DNTPPA), EC 3.6.1.67
   2-Amino-4-hydroxy-6-(erythro-1,2,3-trihydroxypropyl)dihydropteridine triphosphate + H2O → Dihydroneopterin monophosphate + H+ + Diphosphate  (cytosol)
   Genes: WP_018573367.1 or WP_018574027.1 or WP_018574135.1 or WP_018574452.1 or WP_018575155.1 or WP_051077727.1

110. Dihydroneopterin monophosphate dephosphorylase (DNMPPA), EC 3.6.1.-
   Dihydroneopterin monophosphate + H2O → Dihydroneopterin + Phosphate  (cytosol)
   Genes: WP_018573367.1 or WP_018574135.1 or WP_018574452.1 or WP_018575155.1 or WP_018575170.1 or WP_051077727.1

111. GTP cyclohydrolase II (25drapp) (GTPCII2), EC 3.5.4.25
   GTP + 3 H2O → 2,5-Diamino-6-(ribosylamino)-4-(3H)-pyrimidinone 5'-phosphate + Formate + 2 H+ + Diphosphate  (cytosol)
   Genes: WP_018574150.1

112. Diaminohydroxyphosphoribosylaminopryrimidine deaminase (25drapp) (DHPPDA2), EC 3.5.4.26
   2,5-Diamino-6-(ribosylamino)-4-(3H)-pyrimidinone 5'-phosphate + H+ + H2O → 5-Amino-6-(5'-phosphoribosylamino)uracil + Ammonium  (cytosol)
   Genes: WP_018573861.1

113. 5-amino-6-(5-phosphoribosylamino)uracil reductase (APRAUR), EC 1.1.1.193
   5-Amino-6-(5'-phosphoribosylamino)uracil + H+ + NADPH → 5-Amino-6-(5'-phosphoribitylamino)uracil + NADP+  (cytosol)
   Genes: WP_018573861.1

114. Pyrimidine phosphatase (PMDPHT), EC 3.1.3.-
   5-Amino-6-(5'-phosphoribitylamino)uracil + H2O → 4-(1-D-Ribitylamino)-5-aminouracil + Phosphate  (cytosol)
   Genes: WP_018573317.1

115. GTP diphosphokinase (GTPDPK), EC 2.7.6.5
   ATP + GTP → AMP + Guanosine 3'-diphosphate 5'-triphosphate + H+  (cytosol)
   Genes: WP_018573463.1

116. Guanosine 3'-diphosphate 5'-triphosphate 3'-diphosphatase (GDPTPDP), EC 3.1.7.2
   Guanosine 3'-diphosphate 5'-triphosphate + H2O → GTP + Diphosphate  (cytosol)
   Genes: WP_018574574.1

117. Guanosine-5'-triphosphate,3'-diphosphate diphosphatase (GTPDPDP), EC 3.6.1.40
   Guanosine 3'-diphosphate 5'-triphosphate + H2O → H+ + Phosphate + Guanosine 3',5'-bis(diphosphate)  (cytosol)
   Genes: WP_018573199.1

118. Hydroxyethylthiazole kinase (HETZK), EC 2.7.1.50
   4-Methyl-5-(2-hydroxyethyl)-thiazole + ATP → 4-Methyl-5-(2-phosphoethyl)-thiazole + ADP + H+  (cytosol)

119. Hydroxymethylpyrimidine kinase (ATP) (HMPK1), EC 2.7.1.49
   4-Amino-5-hydroxymethyl-2-methylpyrimidine + ATP → 4-Amino-2-methyl-5-phosphomethylpyrimidine + ADP + H+  (cytosol)
   Genes: WP_018573667.1 or WP_018573900.1

120. Phosphomethylpyrimidine kinase (PMPK), EC 2.7.4.7
   4-Amino-2-methyl-5-phosphomethylpyrimidine + ATP → 2-Methyl-4-amino-5-hydroxymethylpyrimidine diphosphate + ADP  (cytosol)
   Genes: WP_018573667.1 or WP_018573900.1

121. Lipoyl(octanoyl) transferase (LIPOCT)
   H+ + Octanoyl-ACP (n-C8:0ACP) → Acyl carrier protein + Octanoate (protein bound)  (cytosol)
   Genes: WP_018574086.1

122. 3-methyl-2-oxobutanoate hydroxymethyltransferase (MOHMT), EC 2.1.2.11
   3-Methyl-2-oxobutanoate + H2O + 5,10-Methylenetetrahydrofolate → 2-Dehydropantoate + 5,6,7,8-Tetrahydrofolate  (cytosol)
   Genes: WP_018574270.1

123. 2-dehydropantoate 2-reductase (DPR), EC 1.1.1.169
   2-Dehydropantoate + H+ + NADPH → NADP+ + (R)-Pantoate  (cytosol)

124. NAD diphosphatase (NADDP), EC 3.6.1.9
   H2O + NAD+ → AMP + 2 H+ + NMN  (cytosol)
   Genes: WP_018573837.1

125. Nicotinamide-nucleotide adenylyltransferase (NMNAT), EC 2.7.7.18
   ATP + H+ + NMN → NAD+ + Diphosphate  (cytosol)
   Genes: WP_018573190.1

126. NAD kinase (NADK), EC 2.7.1.23
   ATP + NAD+ → ADP + H+ + NADP+  (cytosol)
   Genes: WP_018574221.1

127. NAD synthase (nh3) (NADS1), EC 6.3.1.5
   ATP + Deamino-NAD+ + Ammonium → AMP + H+ + NAD+ + Diphosphate  (cytosol)
   Genes: WP_018573391.1 or WP_018574245.1

128. Nicotinic acid mononucleotide pyrophosphorylase (NAMNPP), EC 6.3.4.21
   ATP + H2O + Nicotinate + 5-Phospho-alpha-D-ribose 1-diphosphate → ADP + Nicotinate D-ribonucleotide + Phosphate + Diphosphate  (cytosol)
   Genes: WP_018573465.1

129. Nmn hydrolysis (NMNR), EC 3.1.3.5
   H2O + NMN → Phosphate + N Ribosylnicotinamide C11H15N2O5  (extracellular space)
   Genes: WP_018574960.1

130. Pyridoxal kinase (PYDXK), EC 2.7.1.35
   ATP + Pyridoxal → ADP + H+ + Pyridoxal 5'-phosphate  (cytosol)

131. Tyrosine lyase (TYRL), EC 4.1.99.19
   S-Adenosyl-L-methionine + NADPH + L-Tyrosine → P-Cresol + 5'-Deoxyadenosine + Dehydroglycine + H+ + L-Methionine + NADP+  (cytosol)
   Genes: WP_018574138.1